Regulon: Sevir.4G020300 targets (part 1 of 2)
Species: Setaria viridis
Database: PlantRegMap
Method: promoter scan with the factor's binding motif, no further support

Genes with the motif in their promoter (3615):
Sevir.8G136700, Sevir.5G253300, Sevir.4G057300, Sevir.4G193000, Sevir.1G278500, Sevir.9G256100, Sevir.1G376700, Sevir.9G004500, Sevir.9G412700, Sevir.3G064200, Sevir.7G317000, Sevir.5G188600, Sevir.8G177900, Sevir.2G345300, Sevir.5G064200, Sevir.5G055400, Sevir.9G152500, Sevir.9G350000, Sevir.7G296900, Sevir.1G131300, Sevir.5G407000, Sevir.3G340600, Sevir.9G079200, Sevir.5G229700, Sevir.7G020400,
Sevir.3G004000, Sevir.9G346500, Sevir.6G123700, Sevir.7G175100, Sevir.6G088400, Sevir.5G460800, Sevir.2G209700, Sevir.1G066200, Sevir.9G189600, Sevir.4G040100, Sevir.1G060700, Sevir.6G065500, Sevir.4G149400, Sevir.1G197100, Sevir.8G035600, Sevir.5G470900, Sevir.2G123400, Sevir.9G276100, Sevir.3G134700, Sevir.2G150000, Sevir.5G013600, Sevir.1G029300, Sevir.8G248500, Sevir.2G151100, Sevir.2G079200,
Sevir.1G062000, Sevir.2G422100, Sevir.9G038100, Sevir.5G034200, Sevir.8G145500, Sevir.8G005100, Sevir.8G151200, Sevir.1G167400, Sevir.7G224400, Sevir.9G351100, Sevir.2G224500, Sevir.9G385300, Sevir.4G146400, Sevir.4G275200, Sevir.3G285700, Sevir.6G008500, Sevir.7G281000, Sevir.3G280600, Sevir.3G273700, Sevir.7G073900, Sevir.2G141600, Sevir.6G192900, Sevir.9G053500, Sevir.5G461800, Sevir.2G060700,
Sevir.1G004700, Sevir.7G069900, Sevir.3G330000, Sevir.4G255300, Sevir.6G117900, Sevir.3G054900, Sevir.7G211600, Sevir.2G261000, Sevir.9G386900, Sevir.7G275600, Sevir.2G107700, Sevir.1G121000, Sevir.1G266900, Sevir.6G026500, Sevir.9G172900, Sevir.4G196900, Sevir.1G187200, Sevir.5G176400, Sevir.1G257100, Sevir.5G086100, Sevir.2G010200, Sevir.1G269400, Sevir.7G196400, Sevir.1G277800, Sevir.5G088000,
Sevir.7G132300, Sevir.2G138400, Sevir.2G368800, Sevir.1G002200, Sevir.9G092200, Sevir.5G390800, Sevir.9G543900, Sevir.9G356100, Sevir.6G177100, Sevir.8G112200, Sevir.4G046000, Sevir.4G252300, Sevir.2G143800, Sevir.4G088100, Sevir.2G341300, Sevir.2G061300, Sevir.4G256200, Sevir.1G197600, Sevir.6G087700, Sevir.3G318700, Sevir.4G243200, Sevir.9G263800, Sevir.9G107100, Sevir.2G235800, Sevir.1G358600,
Sevir.3G185400, Sevir.2G320700, Sevir.6G026900, Sevir.9G552400, Sevir.8G212600, Sevir.2G147900, Sevir.8G190700, Sevir.4G170100, Sevir.4G022600, Sevir.1G157500, Sevir.6G137000, Sevir.9G034700, Sevir.7G068800, Sevir.3G391700, Sevir.8G035400, Sevir.5G285300, Sevir.7G072400, Sevir.8G081900, Sevir.1G216800, Sevir.6G102600, Sevir.4G101700, Sevir.2G218200, Sevir.9G033000, Sevir.5G229300, Sevir.9G398300,
Sevir.3G233600, Sevir.7G171800, Sevir.3G401400, Sevir.2G432900, Sevir.1G328400, Sevir.7G227100, Sevir.9G492200, Sevir.2G031100, Sevir.6G053900, Sevir.3G100000, Sevir.9G157300, Sevir.9G088900, Sevir.3G054200, Sevir.1G316900, Sevir.9G113300, Sevir.5G406500, Sevir.4G224700, Sevir.2G358400, Sevir.4G222200, Sevir.9G142400, Sevir.5G008500, Sevir.1G248900, Sevir.7G165900, Sevir.3G062800, Sevir.8G104200,
Sevir.4G072900, Sevir.9G195900, Sevir.3G288000, Sevir.5G473900, Sevir.9G213200, Sevir.6G225800, Sevir.5G428700, Sevir.9G478100, Sevir.5G177800, Sevir.9G461700, Sevir.9G277900, Sevir.7G043400, Sevir.5G243900, Sevir.5G128300, Sevir.7G123100, Sevir.3G327300, Sevir.2G115700, Sevir.3G243800, Sevir.9G051800, Sevir.9G372800, Sevir.5G201000, Sevir.4G257700, Sevir.1G058900, Sevir.2G052000, Sevir.2G255000,
Sevir.2G451800, Sevir.3G117700, Sevir.1G310300, Sevir.6G231800, Sevir.3G038500, Sevir.7G321000, Sevir.1G137300, Sevir.7G090200, Sevir.5G087400, Sevir.2G002100, Sevir.2G278500, Sevir.3G336500, Sevir.9G477700, Sevir.9G482200, Sevir.7G099000, Sevir.8G074400, Sevir.4G173400, Sevir.3G096700, Sevir.2G114900, Sevir.5G032100, Sevir.9G335800, Sevir.9G437000, Sevir.8G201600, Sevir.9G425100, Sevir.7G153100,
Sevir.7G203600, Sevir.7G235800, Sevir.5G294700, Sevir.5G420000, Sevir.6G094600, Sevir.5G246100, Sevir.2G003300, Sevir.3G002000, Sevir.9G323200, Sevir.5G131200, Sevir.2G012900, Sevir.5G379600, Sevir.5G203100, Sevir.3G228900, Sevir.1G099900, Sevir.4G022500, Sevir.4G194600, Sevir.2G105900, Sevir.3G074100, Sevir.2G234200, Sevir.1G001400, Sevir.4G147500, Sevir.5G055900, Sevir.9G158700, Sevir.2G065200,
Sevir.2G230400, Sevir.8G168500, Sevir.1G189200, Sevir.5G002300, Sevir.3G217500, Sevir.5G083600, Sevir.8G152500, Sevir.2G356600, Sevir.1G317500, Sevir.1G291200, Sevir.2G128100, Sevir.2G087100, Sevir.6G220800, Sevir.4G156900, Sevir.8G107500, Sevir.1G137600, Sevir.7G108400, Sevir.8G240900, Sevir.7G027700, Sevir.4G151700, Sevir.8G200200, Sevir.6G158800, Sevir.5G109700, Sevir.7G198300, Sevir.7G097400,
Sevir.2G106600, Sevir.9G543600, Sevir.9G392800, Sevir.1G230000, Sevir.8G072300, Sevir.2G122600, Sevir.2G148600, Sevir.8G147500, Sevir.5G255300, Sevir.2G326300, Sevir.4G086200, Sevir.8G085800, Sevir.9G390200, Sevir.8G244600, Sevir.7G244300, Sevir.5G063500, Sevir.7G287800, Sevir.8G051500, Sevir.9G056300, Sevir.1G320000, Sevir.8G116500, Sevir.5G253400, Sevir.9G032800, Sevir.1G371500, Sevir.1G058200,
Sevir.3G024700, Sevir.4G216900, Sevir.5G258800, Sevir.8G213000, Sevir.9G450100, Sevir.9G157800, Sevir.5G031600, Sevir.1G381000, Sevir.3G220800, Sevir.3G111900, Sevir.3G228200, Sevir.9G325300, Sevir.5G020500, Sevir.2G052200, Sevir.3G087900, Sevir.3G276400, Sevir.6G258900, Sevir.9G137200, Sevir.9G421200, Sevir.7G083800, Sevir.9G422000, Sevir.1G012000, Sevir.3G066400, Sevir.6G132300, Sevir.3G196800,
Sevir.2G352300, Sevir.2G234800, Sevir.9G119600, Sevir.3G325000, Sevir.3G083500, Sevir.5G019000, Sevir.9G477600, Sevir.3G035400, Sevir.3G294500, Sevir.4G096500, Sevir.1G195700, Sevir.3G066700, Sevir.9G177000, Sevir.5G452500, Sevir.5G155300, Sevir.1G056700, Sevir.7G196200, Sevir.5G012600, Sevir.J006600, Sevir.8G157600, Sevir.9G334600, Sevir.2G321000, Sevir.2G178800, Sevir.3G382900, Sevir.3G052900,
Sevir.6G140900, Sevir.3G040500, Sevir.5G352500, Sevir.7G101700, Sevir.7G049100, Sevir.9G197100, Sevir.7G269200, Sevir.3G330700, Sevir.8G191800, Sevir.5G419300, Sevir.5G368600, Sevir.6G227100, Sevir.3G164600, Sevir.5G143900, Sevir.5G143800, Sevir.2G156200, Sevir.3G136200, Sevir.5G393200, Sevir.1G295100, Sevir.3G281000, Sevir.3G128600, Sevir.2G207500, Sevir.3G086600, Sevir.5G030600, Sevir.5G147300,
Sevir.5G117100, Sevir.1G376100, Sevir.3G412400, Sevir.9G174200, Sevir.1G361300, Sevir.5G208200, Sevir.1G097300, Sevir.7G252400, Sevir.9G368500, Sevir.3G169500, Sevir.9G201100, Sevir.6G193000, Sevir.5G078900, Sevir.9G262700, Sevir.6G172200, Sevir.3G072800, Sevir.6G028400, Sevir.1G074600, Sevir.6G176100, Sevir.5G320900, Sevir.7G033400, Sevir.1G335300, Sevir.7G116300, Sevir.9G265300, Sevir.1G053400,
Sevir.6G038300, Sevir.5G446700, Sevir.3G389500, Sevir.9G428500, Sevir.3G033300, Sevir.9G185200, Sevir.7G040500, Sevir.4G203800, Sevir.9G025000, Sevir.6G243800, Sevir.7G172000, Sevir.9G459700, Sevir.3G418400, Sevir.5G301300, Sevir.5G147800, Sevir.2G401500, Sevir.5G002500, Sevir.5G149300, Sevir.9G082300, Sevir.9G295600, Sevir.2G179100, Sevir.1G194700, Sevir.9G236100, Sevir.9G056000, Sevir.7G012000,
Sevir.7G009400, Sevir.8G021900, Sevir.8G240800, Sevir.3G003700, Sevir.5G187100, Sevir.7G066400, Sevir.3G029000, Sevir.3G131000, Sevir.8G043400, Sevir.9G152800, Sevir.7G189900, Sevir.5G152700, Sevir.2G057300, Sevir.9G521000, Sevir.3G417100, Sevir.2G141000, Sevir.9G343800, Sevir.6G230300, Sevir.9G185500, Sevir.9G465100, Sevir.4G023600, Sevir.2G350400, Sevir.9G128100, Sevir.5G190400, Sevir.3G123700,
Sevir.2G199900, Sevir.5G040500, Sevir.6G161100, Sevir.9G241000, Sevir.2G343300, Sevir.3G341200, Sevir.6G178300, Sevir.1G341600, Sevir.2G361100, Sevir.6G027700, Sevir.1G289500, Sevir.3G154900, Sevir.5G188000, Sevir.5G043600, Sevir.4G232000, Sevir.8G190100, Sevir.5G275400, Sevir.1G127700, Sevir.7G199200, Sevir.1G341800, Sevir.1G289000, Sevir.4G169700, Sevir.3G034600, Sevir.5G220900, Sevir.5G449800,
Sevir.8G019000, Sevir.3G163900, Sevir.9G326900, Sevir.7G105300, Sevir.4G210200, Sevir.3G180600, Sevir.8G153400, Sevir.4G251200, Sevir.4G126600, Sevir.8G094200, Sevir.4G229500, Sevir.5G424900, Sevir.9G532400, Sevir.5G477100, Sevir.9G575300, Sevir.1G142500, Sevir.5G158500, Sevir.8G064300, Sevir.1G293200, Sevir.2G390600, Sevir.9G572000, Sevir.3G314400, Sevir.4G141800, Sevir.9G296900, Sevir.7G272200,
Sevir.2G435400, Sevir.7G041000, Sevir.8G244500, Sevir.1G149600, Sevir.8G189300, Sevir.5G026800, Sevir.8G094400, Sevir.4G134600, Sevir.9G265400, Sevir.8G012100, Sevir.7G090900, Sevir.9G330500, Sevir.9G558700, Sevir.7G330300, Sevir.9G048900, Sevir.5G032700, Sevir.5G279500, Sevir.2G357700, Sevir.7G221900, Sevir.3G007400, Sevir.3G303800, Sevir.3G087400, Sevir.9G370300, Sevir.6G045300, Sevir.1G057000,
Sevir.8G087200, Sevir.7G034400, Sevir.1G134500, Sevir.4G303900, Sevir.7G199600, Sevir.6G054700, Sevir.8G230300, Sevir.5G410800, Sevir.4G277700, Sevir.3G399000, Sevir.5G462100, Sevir.5G174400, Sevir.9G165500, Sevir.3G282100, Sevir.1G182300, Sevir.1G213200, Sevir.9G075100, Sevir.2G266500, Sevir.2G088300, Sevir.9G002300, Sevir.9G112200, Sevir.3G196100, Sevir.6G051200, Sevir.3G076300, Sevir.4G291900,
Sevir.6G259800, Sevir.7G030200, Sevir.2G032100, Sevir.7G288100, Sevir.8G261800, Sevir.3G379600, Sevir.3G425500, Sevir.5G440200, Sevir.5G116300, Sevir.7G307500, Sevir.3G346100, Sevir.1G126800, Sevir.9G426100, Sevir.4G232500, Sevir.7G068600, Sevir.8G247600, Sevir.7G264500, Sevir.3G010900, Sevir.2G114200, Sevir.6G222100, Sevir.9G374300, Sevir.1G282100, Sevir.4G046200, Sevir.2G197500, Sevir.2G061000,
Sevir.8G245600, Sevir.9G310000, Sevir.9G360600, Sevir.7G096800, Sevir.7G187700, Sevir.8G086400, Sevir.9G027000, Sevir.2G191700, Sevir.1G315400, Sevir.5G406300, Sevir.5G082400, Sevir.5G036400, Sevir.2G317200, Sevir.6G058600, Sevir.3G057900, Sevir.6G233700, Sevir.2G279000, Sevir.7G286100, Sevir.7G169300, Sevir.9G072000, Sevir.2G338500, Sevir.9G003700, Sevir.5G151700, Sevir.2G031200, Sevir.1G200400,
Sevir.3G138900, Sevir.5G161100, Sevir.4G213100, Sevir.2G385100, Sevir.6G161900, Sevir.5G369900, Sevir.5G238500, Sevir.8G181300, Sevir.7G278300, Sevir.2G226100, Sevir.8G199600, Sevir.5G003100, Sevir.2G332800, Sevir.2G254400, Sevir.6G218400, Sevir.1G343100, Sevir.5G081800, Sevir.4G003300, Sevir.6G217300, Sevir.4G211400, Sevir.2G308100, Sevir.4G273900, Sevir.6G143100, Sevir.5G105100, Sevir.1G319300,
Sevir.5G440100, Sevir.6G052800, Sevir.7G283000, Sevir.6G061700, Sevir.9G458900, Sevir.7G087700, Sevir.7G175300, Sevir.2G301700, Sevir.3G262200, Sevir.5G071800, Sevir.7G097200, Sevir.1G112300, Sevir.6G146000, Sevir.4G274500, Sevir.9G241800, Sevir.9G142200, Sevir.2G362900, Sevir.3G320000, Sevir.4G017500, Sevir.6G072700, Sevir.3G419600, Sevir.3G288900, Sevir.8G083600, Sevir.2G276300, Sevir.3G072400,
Sevir.3G421100, Sevir.9G086700, Sevir.9G548700, Sevir.4G287900, Sevir.6G007300, Sevir.2G355900, Sevir.1G003900, Sevir.2G315200, Sevir.9G076300, Sevir.1G110700, Sevir.2G235700, Sevir.4G183200, Sevir.6G047900, Sevir.7G154900, Sevir.3G157800, Sevir.1G063600, Sevir.1G004900, Sevir.9G024900, Sevir.7G032700, Sevir.7G014100, Sevir.9G260500, Sevir.9G264800, Sevir.8G125900, Sevir.5G327500, Sevir.3G024600,
Sevir.9G091500, Sevir.7G252000, Sevir.9G272800, Sevir.5G322700, Sevir.9G101600, Sevir.3G149100, Sevir.9G101700, Sevir.2G084700, Sevir.9G000400, Sevir.6G230400, Sevir.5G067900, Sevir.9G129300, Sevir.4G130300, Sevir.4G159800, Sevir.5G215600, Sevir.6G259100, Sevir.7G256500, Sevir.5G204000, Sevir.3G277400, Sevir.8G032400, Sevir.1G106600, Sevir.5G313000, Sevir.8G125800, Sevir.4G145400, Sevir.2G140900,
Sevir.6G028600, Sevir.8G070400, Sevir.2G181900, Sevir.2G394100, Sevir.1G349100, Sevir.9G056100, Sevir.5G376100, Sevir.8G045100, Sevir.2G289600, Sevir.9G118700, Sevir.1G067800, Sevir.4G227000, Sevir.9G310200, Sevir.2G018800, Sevir.9G027800, Sevir.9G006300, Sevir.7G067100, Sevir.9G455200, Sevir.4G057600, Sevir.6G184300, Sevir.6G235000, Sevir.7G153600, Sevir.8G064600, Sevir.6G063400, Sevir.5G290500,
Sevir.7G266400, Sevir.1G114700, Sevir.7G194600, Sevir.9G395500, Sevir.8G134800, Sevir.9G500000, Sevir.9G252500, Sevir.4G069400, Sevir.5G427500, Sevir.5G278500, Sevir.7G145900, Sevir.1G285300, Sevir.1G097000, Sevir.5G201400, Sevir.5G200600, Sevir.3G164700, Sevir.7G283500, Sevir.1G030600, Sevir.1G200300, Sevir.9G328100, Sevir.2G407100, Sevir.6G246800, Sevir.9G503300, Sevir.4G063700, Sevir.1G152000,
Sevir.9G181600, Sevir.3G172800, Sevir.9G438000, Sevir.3G334500, Sevir.5G405700, Sevir.3G026900, Sevir.1G047400, Sevir.6G178400, Sevir.5G221300, Sevir.9G160100, Sevir.3G250500, Sevir.5G325100, Sevir.4G101600, Sevir.9G415900, Sevir.9G506300, Sevir.5G444900, Sevir.7G135400, Sevir.4G280700, Sevir.5G184700, Sevir.6G164000, Sevir.9G002700, Sevir.2G281400, Sevir.6G047600, Sevir.J017500, Sevir.9G085400,
Sevir.5G292400, Sevir.4G051200, Sevir.3G284200, Sevir.2G071600, Sevir.7G150500, Sevir.9G255500, Sevir.6G214900, Sevir.9G163400, Sevir.1G349300, Sevir.7G150100, Sevir.9G331000, Sevir.2G049300, Sevir.6G045900, Sevir.3G078700, Sevir.4G295800, Sevir.9G151600, Sevir.2G275700, Sevir.9G470900, Sevir.2G205600, Sevir.1G384700, Sevir.9G209500, Sevir.8G226900, Sevir.4G223100, Sevir.9G085600, Sevir.5G116000,
Sevir.3G394400, Sevir.8G068900, Sevir.5G450500, Sevir.9G233500, Sevir.7G308000, Sevir.3G070400, Sevir.7G002700, Sevir.7G094800, Sevir.9G322900, Sevir.1G000400, Sevir.8G137800, Sevir.9G206600, Sevir.1G154600, Sevir.2G286400, Sevir.6G045700, Sevir.3G127100, Sevir.3G032300, Sevir.5G100000, Sevir.2G091400, Sevir.1G336400, Sevir.9G294300, Sevir.5G100700, Sevir.5G001200, Sevir.9G179400, Sevir.8G158700,
Sevir.2G063000, Sevir.6G192800, Sevir.4G262300, Sevir.9G278300, Sevir.9G500500, Sevir.9G114700, Sevir.7G151900, Sevir.1G080000, Sevir.5G105500, Sevir.9G052800, Sevir.2G089700, Sevir.2G033500, Sevir.7G017600, Sevir.2G179400, Sevir.3G222200, Sevir.3G188600, Sevir.7G266500, Sevir.7G293800, Sevir.4G283000, Sevir.1G331400, Sevir.2G413100, Sevir.7G214000, Sevir.1G198300, Sevir.2G068700, Sevir.4G291000,
Sevir.8G083800, Sevir.3G296200, Sevir.6G190100, Sevir.7G204100, Sevir.5G407300, Sevir.8G119200, Sevir.1G118600, Sevir.1G271900, Sevir.2G197400, Sevir.9G006900, Sevir.5G002400, Sevir.9G109500, Sevir.8G150900, Sevir.3G171300, Sevir.9G583000, Sevir.3G419700, Sevir.7G073200, Sevir.3G045100, Sevir.2G049100, Sevir.8G236100, Sevir.3G238100, Sevir.8G260300, Sevir.2G302400, Sevir.3G178200, Sevir.9G273800,
Sevir.2G281200, Sevir.7G267700, Sevir.6G008600, Sevir.8G084000, Sevir.9G126900, Sevir.5G315600, Sevir.9G425000, Sevir.4G179400, Sevir.3G199200, Sevir.8G182300, Sevir.3G110600, Sevir.9G127400, Sevir.2G447300, Sevir.4G187000, Sevir.7G228700, Sevir.3G014100, Sevir.4G209800, Sevir.9G256600, Sevir.4G143400, Sevir.9G114400, Sevir.2G215100, Sevir.1G245000, Sevir.3G341000, Sevir.7G249700, Sevir.2G433100,
Sevir.7G028100, Sevir.7G139200, Sevir.8G117100, Sevir.9G125700, Sevir.5G125000, Sevir.7G163600, Sevir.8G262200, Sevir.9G043100, Sevir.5G396400, Sevir.9G445300, Sevir.8G128600, Sevir.7G097600, Sevir.9G583800, Sevir.8G217900, Sevir.5G458200, Sevir.8G184800, Sevir.9G475600, Sevir.9G461800, Sevir.4G131400, Sevir.2G252500, Sevir.1G365900, Sevir.1G000100, Sevir.5G272800, Sevir.6G210500, Sevir.5G132300,
Sevir.7G195700, Sevir.1G320800, Sevir.2G000800, Sevir.9G494300, Sevir.5G019300, Sevir.5G113200, Sevir.8G016800, Sevir.1G259600, Sevir.4G299000, Sevir.2G230600, Sevir.5G136500, Sevir.4G150200, Sevir.8G244800, Sevir.9G492800, Sevir.3G248200, Sevir.6G244500, Sevir.9G160500, Sevir.5G072800, Sevir.1G134700, Sevir.5G432300, Sevir.5G206400, Sevir.6G214100, Sevir.1G386100, Sevir.5G088100, Sevir.1G014800,
Sevir.1G006100, Sevir.1G040300, Sevir.5G157400, Sevir.8G261900, Sevir.9G171900, Sevir.6G070600, Sevir.1G362700, Sevir.1G163100, Sevir.1G033200, Sevir.1G248100, Sevir.7G003000, Sevir.1G129300, Sevir.5G253800, Sevir.1G349700, Sevir.8G231200, Sevir.1G379700, Sevir.9G330200, Sevir.9G015500, Sevir.9G204500, Sevir.6G023900, Sevir.7G127200, Sevir.7G222900, Sevir.3G034500, Sevir.3G257200, Sevir.9G427500,
Sevir.4G042800, Sevir.5G292700, Sevir.2G372600, Sevir.5G312700, Sevir.4G185400, Sevir.9G406800, Sevir.4G160100, Sevir.2G266400, Sevir.2G072500, Sevir.4G290500, Sevir.3G104600, Sevir.3G207500, Sevir.8G019600, Sevir.9G011500, Sevir.9G245300, Sevir.1G194100, Sevir.5G340800, Sevir.1G368600, Sevir.5G195700, Sevir.2G344800, Sevir.3G212800, Sevir.6G025800, Sevir.6G219400, Sevir.3G066200, Sevir.5G137200,
Sevir.7G179600, Sevir.1G234600, Sevir.1G089400, Sevir.7G291000, Sevir.8G155100, Sevir.8G233100, Sevir.9G171500, Sevir.7G123300, Sevir.4G200600, Sevir.6G175800, Sevir.1G327000, Sevir.2G222800, Sevir.9G529300, Sevir.7G274100, Sevir.5G185900, Sevir.9G491800, Sevir.5G067400, Sevir.1G249800, Sevir.5G260300, Sevir.1G054900, Sevir.1G235000, Sevir.2G326600, Sevir.1G344900, Sevir.8G239600, Sevir.9G041200,
Sevir.7G213800, Sevir.8G135400, Sevir.3G126300, Sevir.1G232900, Sevir.3G363500, Sevir.4G030800, Sevir.8G175300, Sevir.3G024000, Sevir.5G121200, Sevir.6G061100, Sevir.4G275600, Sevir.9G004300, Sevir.9G088600, Sevir.2G236500, Sevir.1G064300, Sevir.5G278600, Sevir.6G023700, Sevir.1G282400, Sevir.6G058300, Sevir.4G279300, Sevir.7G198000, Sevir.1G348100, Sevir.3G395400, Sevir.9G164900, Sevir.7G150000,
Sevir.3G154200, Sevir.9G243100, Sevir.2G392800, Sevir.1G178100, Sevir.8G174100, Sevir.7G247400, Sevir.8G056700, Sevir.3G359600, Sevir.6G258200, Sevir.9G442300, Sevir.7G207400, Sevir.9G385700, Sevir.7G178800, Sevir.9G386600, Sevir.3G273000, Sevir.6G167200, Sevir.2G098800, Sevir.4G154300, Sevir.9G543200, Sevir.2G385800, Sevir.5G466200, Sevir.1G199800, Sevir.4G060900, Sevir.8G205400, Sevir.9G230500,
Sevir.7G208800, Sevir.3G287900, Sevir.5G460900, Sevir.2G033200, Sevir.8G177400, Sevir.1G058300, Sevir.1G013000, Sevir.4G004100, Sevir.5G067500, Sevir.6G166800, Sevir.3G273600, Sevir.2G307900, Sevir.4G243300, Sevir.3G139600, Sevir.4G027400, Sevir.9G473600, Sevir.3G005300, Sevir.5G387000, Sevir.2G393300, Sevir.2G308200, Sevir.8G172600, Sevir.4G040600, Sevir.8G023700, Sevir.8G141900, Sevir.1G085700,
Sevir.5G209500, Sevir.4G120300, Sevir.6G180300, Sevir.1G036900, Sevir.3G402200, Sevir.4G202400, Sevir.7G145100, Sevir.1G157300, Sevir.4G200200, Sevir.7G141100, Sevir.5G337200, Sevir.2G332000, Sevir.3G033000, Sevir.4G180700, Sevir.9G086300, Sevir.9G256800, Sevir.2G157400, Sevir.8G205000, Sevir.2G324600, Sevir.2G003400, Sevir.5G063600, Sevir.3G116300, Sevir.5G375100, Sevir.2G221800, Sevir.6G243200,
Sevir.2G119900, Sevir.7G096000, Sevir.9G078600, Sevir.9G453300, Sevir.5G294000, Sevir.2G025200, Sevir.9G229800, Sevir.2G449100, Sevir.1G167900, Sevir.1G374800, Sevir.8G232300, Sevir.9G007800, Sevir.5G025700, Sevir.5G228000, Sevir.4G071900, Sevir.3G040400, Sevir.8G064900, Sevir.3G118300, Sevir.2G244700, Sevir.5G277200, Sevir.9G152600, Sevir.1G066300, Sevir.9G567500, Sevir.4G193600, Sevir.7G171600,
Sevir.7G219600, Sevir.6G011200, Sevir.2G031500, Sevir.3G002900, Sevir.6G119000, Sevir.6G069300, Sevir.4G199200, Sevir.9G439400, Sevir.6G184800, Sevir.5G411900, Sevir.9G381600, Sevir.3G015000, Sevir.9G184700, Sevir.3G362300, Sevir.2G426300, Sevir.9G318000, Sevir.9G059300, Sevir.9G145200, Sevir.4G279000, Sevir.7G322100, Sevir.9G545900, Sevir.9G142500, Sevir.9G429400, Sevir.2G068300, Sevir.4G248000,
Sevir.7G039400, Sevir.5G079600, Sevir.9G317000, Sevir.3G193100, Sevir.2G166400, Sevir.1G327500, Sevir.3G301900, Sevir.6G201700, Sevir.7G213400, Sevir.4G056600, Sevir.5G141700, Sevir.7G151500, Sevir.1G348200, Sevir.7G085600, Sevir.8G076800, Sevir.9G387600, Sevir.8G041200, Sevir.6G002100, Sevir.9G109700, Sevir.2G066600, Sevir.7G294300, Sevir.7G097700, Sevir.8G152100, Sevir.4G102400, Sevir.2G201700,
Sevir.5G172500, Sevir.2G219000, Sevir.2G300000, Sevir.9G518800, Sevir.1G004500, Sevir.1G292300, Sevir.9G145800, Sevir.5G223000, Sevir.2G423800, Sevir.4G015300, Sevir.6G063000, Sevir.2G152700, Sevir.1G100900, Sevir.6G241000, Sevir.1G317800, Sevir.6G066100, Sevir.3G185500, Sevir.8G160600, Sevir.4G244500, Sevir.6G047800, Sevir.9G316500, Sevir.1G380200, Sevir.5G368000, Sevir.9G384500, Sevir.6G153900,
Sevir.3G363900, Sevir.2G199500, Sevir.2G261500, Sevir.9G012500, Sevir.5G353500, Sevir.3G038700, Sevir.3G052700, Sevir.5G101800, Sevir.2G308600, Sevir.1G386500, Sevir.9G256200, Sevir.6G118700, Sevir.6G191300, Sevir.2G342900, Sevir.2G344600, Sevir.3G350800, Sevir.4G158500, Sevir.7G195000, Sevir.8G093800, Sevir.5G179900, Sevir.8G000100, Sevir.2G025400, Sevir.6G242100, Sevir.6G060400, Sevir.4G003500,
Sevir.6G121300, Sevir.9G193600, Sevir.6G203400, Sevir.3G247200, Sevir.5G067800, Sevir.6G141900, Sevir.9G133100, Sevir.5G017800, Sevir.3G304300, Sevir.3G038900, Sevir.6G034000, Sevir.8G066800, Sevir.8G194700, Sevir.3G052200, Sevir.3G158700, Sevir.3G395100, Sevir.9G553800, Sevir.6G104400, Sevir.1G033900, Sevir.8G069800, Sevir.2G161200, Sevir.3G063700, Sevir.3G156300, Sevir.4G289300, Sevir.2G109300,
Sevir.9G205100, Sevir.8G095200, Sevir.1G152500, Sevir.4G187800, Sevir.1G267900, Sevir.3G129700, Sevir.3G319800, Sevir.1G283400, Sevir.9G036000, Sevir.7G135500, Sevir.6G046600, Sevir.6G159100, Sevir.5G132400, Sevir.7G244200, Sevir.7G108700, Sevir.5G132700, Sevir.9G187800, Sevir.9G483800, Sevir.1G156800, Sevir.8G174900, Sevir.8G179000, Sevir.2G280000, Sevir.8G082100, Sevir.1G141900, Sevir.7G035200,
Sevir.2G093900, Sevir.9G137500, Sevir.1G085800, Sevir.5G293300, Sevir.9G158300, Sevir.9G050600, Sevir.6G034300, Sevir.8G123100, Sevir.2G257400, Sevir.7G002200, Sevir.2G180800, Sevir.2G292900, Sevir.4G126800, Sevir.9G061200, Sevir.9G153500, Sevir.2G120700, Sevir.9G570500, Sevir.9G355900, Sevir.9G342300, Sevir.9G537600, Sevir.7G284600, Sevir.8G157200, Sevir.1G044600, Sevir.2G010300, Sevir.5G196100,
Sevir.3G368600, Sevir.6G229300, Sevir.9G235400, Sevir.7G111900, Sevir.5G323300, Sevir.8G231800, Sevir.3G408100, Sevir.9G003800, Sevir.4G177200, Sevir.9G560300, Sevir.9G176400, Sevir.8G175200, Sevir.3G097800, Sevir.3G361700, Sevir.5G047900, Sevir.3G095800, Sevir.4G183600, Sevir.9G524400, Sevir.9G383100, Sevir.2G283900, Sevir.7G130900, Sevir.1G362800, Sevir.8G019100, Sevir.2G324100, Sevir.5G411700,
Sevir.8G016400, Sevir.6G170600, Sevir.3G159700, Sevir.4G168200, Sevir.2G086300, Sevir.5G263900, Sevir.2G188700, Sevir.1G269500, Sevir.4G192700, Sevir.8G015100, Sevir.1G157400, Sevir.9G577500, Sevir.4G125800, Sevir.7G005300, Sevir.2G078900, Sevir.5G229600, Sevir.1G288700, Sevir.4G099100, Sevir.1G251600, Sevir.9G260200, Sevir.2G101700, Sevir.4G122500, Sevir.8G002100, Sevir.4G138900, Sevir.7G227500,
Sevir.7G116600, Sevir.7G255200, Sevir.9G386200, Sevir.3G029200, Sevir.6G003600, Sevir.5G144800, Sevir.8G140000, Sevir.5G381600, Sevir.5G149800, Sevir.8G094900, Sevir.3G337800, Sevir.4G219000, Sevir.4G238600, Sevir.4G089800, Sevir.6G223200, Sevir.5G194500, Sevir.3G093500, Sevir.1G222700, Sevir.5G117900, Sevir.5G235600, Sevir.2G163600, Sevir.8G175900, Sevir.8G203100, Sevir.2G335500, Sevir.6G136300,
Sevir.5G396900, Sevir.1G311700, Sevir.6G104700, Sevir.8G235900, Sevir.1G029400, Sevir.7G086500, Sevir.6G074800, Sevir.2G323900, Sevir.5G125100, Sevir.2G051900, Sevir.4G234200, Sevir.4G058800, Sevir.9G564700, Sevir.1G006200, Sevir.9G549300, Sevir.2G020400, Sevir.2G454200, Sevir.4G118500, Sevir.7G330500, Sevir.5G349000, Sevir.5G333700, Sevir.1G030100, Sevir.7G184600, Sevir.4G065300, Sevir.2G001400,
Sevir.9G375200, Sevir.6G229400, Sevir.2G146300, Sevir.5G439300, Sevir.8G158600, Sevir.7G188200, Sevir.8G011700, Sevir.5G201100, Sevir.3G301400, Sevir.5G434200, Sevir.2G239700, Sevir.2G038500, Sevir.5G025300, Sevir.2G425100, Sevir.9G179600, Sevir.1G303100, Sevir.8G079600, Sevir.7G096300, Sevir.9G518100, Sevir.7G148500, Sevir.5G406900, Sevir.3G285600, Sevir.1G087700, Sevir.4G303100, Sevir.5G043800,
Sevir.3G118600, Sevir.5G419100, Sevir.2G284400, Sevir.1G100300, Sevir.1G331700, Sevir.8G178300, Sevir.4G232200, Sevir.5G180400, Sevir.7G108800, Sevir.7G278200, Sevir.4G020600, Sevir.5G443600, Sevir.9G579500, Sevir.9G470700, Sevir.3G238000, Sevir.6G089900, Sevir.8G085200, Sevir.3G363200, Sevir.3G018900, Sevir.9G521200, Sevir.4G136700, Sevir.1G014000, Sevir.9G025600, Sevir.9G498200, Sevir.9G216600,
Sevir.2G096200, Sevir.9G116000, Sevir.5G382800, Sevir.4G161500, Sevir.2G309800, Sevir.5G146700, Sevir.9G392500, Sevir.2G104600, Sevir.1G090600, Sevir.3G127700, Sevir.4G165600, Sevir.9G269400, Sevir.5G257400, Sevir.1G231600, Sevir.1G330500, Sevir.1G318700, Sevir.5G150100, Sevir.4G062400, Sevir.5G423300, Sevir.7G063400, Sevir.9G244100, Sevir.5G440000, Sevir.7G195600, Sevir.5G289200, Sevir.6G022400,
Sevir.9G406500, Sevir.7G051400, Sevir.4G278600, Sevir.1G180800, Sevir.9G193700, Sevir.4G030900, Sevir.9G118400, Sevir.4G102600, Sevir.1G386700, Sevir.1G017800, Sevir.5G010700, Sevir.8G017200, Sevir.7G285200, Sevir.2G074200, Sevir.3G369300, Sevir.9G580700, Sevir.9G026900, Sevir.8G147400, Sevir.6G083900, Sevir.5G214800, Sevir.2G122100, Sevir.7G199500, Sevir.9G030300, Sevir.2G089100, Sevir.8G128200,
Sevir.9G283000, Sevir.3G039000, Sevir.2G248200, Sevir.9G569100, Sevir.8G001800, Sevir.5G059300, Sevir.5G356400, Sevir.9G177300, Sevir.1G079600, Sevir.1G264600, Sevir.4G035100, Sevir.2G453500, Sevir.1G063700, Sevir.7G331600, Sevir.1G291600, Sevir.5G469100, Sevir.9G142900, Sevir.4G280300, Sevir.9G578400, Sevir.9G332500, Sevir.2G045500, Sevir.3G334900, Sevir.8G005000, Sevir.5G140100, Sevir.5G135800,
Sevir.5G456600, Sevir.2G359400, Sevir.1G075200, Sevir.5G475300, Sevir.9G017100, Sevir.5G377800, Sevir.2G368400, Sevir.5G381300, Sevir.4G001000, Sevir.3G375600, Sevir.9G445000, Sevir.8G163300, Sevir.7G091400, Sevir.3G003400, Sevir.1G179600, Sevir.2G007400, Sevir.5G407400, Sevir.3G403400, Sevir.8G161400, Sevir.9G358700, Sevir.9G420300, Sevir.9G127100, Sevir.J001100, Sevir.7G230000, Sevir.2G233200,
Sevir.7G004200, Sevir.8G015500, Sevir.6G069900, Sevir.3G035800, Sevir.5G065700, Sevir.9G428000, Sevir.1G194300, Sevir.2G152900, Sevir.8G258900, Sevir.7G082800, Sevir.3G197300, Sevir.1G383900, Sevir.9G306800, Sevir.2G009200, Sevir.7G279900, Sevir.7G331100, Sevir.2G153700, Sevir.4G234700, Sevir.1G072900, Sevir.6G135200, Sevir.3G227600, Sevir.4G138000, Sevir.1G209800, Sevir.3G269100, Sevir.9G144200,
Sevir.3G088500, Sevir.8G046300, Sevir.6G036300, Sevir.9G223800, Sevir.4G020100, Sevir.2G323500, Sevir.8G155800, Sevir.9G017000, Sevir.2G177200, Sevir.3G382700, Sevir.3G397600, Sevir.4G250000, Sevir.1G371000, Sevir.9G068900, Sevir.3G341100, Sevir.3G121600, Sevir.9G322700, Sevir.2G150600, Sevir.3G388500, Sevir.9G425300, Sevir.1G023500, Sevir.5G313700, Sevir.2G039600, Sevir.5G327400, Sevir.9G173400,
Sevir.9G286700, Sevir.8G002000, Sevir.2G425000, Sevir.7G151300, Sevir.2G169000, Sevir.4G162500, Sevir.4G081500, Sevir.7G083100, Sevir.9G192200, Sevir.9G576500, Sevir.2G371000, Sevir.5G202200, Sevir.9G378200, Sevir.4G181000, Sevir.7G111000, Sevir.1G366000, Sevir.7G293700, Sevir.5G050800, Sevir.3G123900, Sevir.8G207100, Sevir.4G222300, Sevir.5G131600, Sevir.1G109200, Sevir.6G067600, Sevir.4G108100,
Sevir.6G244600, Sevir.6G163400, Sevir.6G138600, Sevir.4G277800, Sevir.6G165900, Sevir.7G225600, Sevir.5G064100, Sevir.5G004100, Sevir.6G028900, Sevir.3G003500, Sevir.4G106800, Sevir.4G228400, Sevir.9G266900, Sevir.7G133300, Sevir.7G091900, Sevir.3G415200, Sevir.2G117000, Sevir.2G097500, Sevir.5G329900, Sevir.2G345600, Sevir.5G287300, Sevir.2G323400, Sevir.5G471000, Sevir.5G042400, Sevir.7G270900,
Sevir.6G146200, Sevir.5G004400, Sevir.5G344600, Sevir.1G340500, Sevir.2G029100, Sevir.2G149900, Sevir.2G008200, Sevir.7G241400, Sevir.6G243000, Sevir.9G113600, Sevir.6G147500, Sevir.5G270200, Sevir.3G320100, Sevir.4G047900, Sevir.9G199600, Sevir.6G132500, Sevir.9G322100, Sevir.6G099000, Sevir.5G117000, Sevir.7G031400, Sevir.9G462800, Sevir.7G085800, Sevir.7G060100, Sevir.5G424700, Sevir.3G398900,
Sevir.9G223700, Sevir.4G254200, Sevir.3G118800, Sevir.1G002500, Sevir.2G137400, Sevir.3G360700, Sevir.2G188500, Sevir.3G243000, Sevir.3G222700, Sevir.9G320000, Sevir.9G392200, Sevir.4G231100, Sevir.7G157700, Sevir.9G463200, Sevir.9G122100, Sevir.6G174000, Sevir.2G274800, Sevir.6G243400, Sevir.3G349000, Sevir.2G230900, Sevir.3G036700, Sevir.5G305800, Sevir.6G127100, Sevir.1G044200, Sevir.2G064200,
Sevir.6G021000, Sevir.6G199100, Sevir.5G230600, Sevir.2G131500, Sevir.3G275700, Sevir.2G254200, Sevir.8G204500, Sevir.5G347700, Sevir.6G185900, Sevir.5G195600, Sevir.3G047400, Sevir.5G234200, Sevir.5G205800, Sevir.5G070600, Sevir.8G105200, Sevir.6G090500, Sevir.7G253800, Sevir.3G001200, Sevir.2G247300, Sevir.J003700, Sevir.2G006900, Sevir.3G388600, Sevir.9G077400, Sevir.9G525100, Sevir.9G432100,
Sevir.6G142300, Sevir.7G179900, Sevir.7G005400, Sevir.8G135900, Sevir.3G044900, Sevir.1G222600, Sevir.2G225500, Sevir.7G237400, Sevir.5G324900, Sevir.1G071000, Sevir.1G328300, Sevir.5G199000, Sevir.8G086100, Sevir.5G111700, Sevir.9G159100, Sevir.5G230000, Sevir.1G025600, Sevir.5G411400, Sevir.3G037200, Sevir.7G026800, Sevir.6G147800, Sevir.8G151100, Sevir.7G177900, Sevir.9G424800, Sevir.9G254300,
Sevir.1G346400, Sevir.5G215200, Sevir.5G005200, Sevir.9G375000, Sevir.3G099400, Sevir.3G175500, Sevir.5G294500, Sevir.9G007000, Sevir.7G267500, Sevir.5G171900, Sevir.1G058000, Sevir.3G418900, Sevir.4G146100, Sevir.6G254400, Sevir.7G335500, Sevir.9G075700, Sevir.5G445700, Sevir.1G138000, Sevir.5G290300, Sevir.9G548200, Sevir.7G042100, Sevir.5G469400, Sevir.7G300900, Sevir.5G311200, Sevir.5G115300,
Sevir.3G022400, Sevir.2G231100, Sevir.6G021700, Sevir.1G009700, Sevir.1G199300, Sevir.6G078300, Sevir.5G467900, Sevir.8G107200, Sevir.9G520800, Sevir.4G185100, Sevir.3G355800, Sevir.2G141100, Sevir.3G263400, Sevir.6G161400, Sevir.2G172900, Sevir.4G095800, Sevir.1G369900, Sevir.4G121100, Sevir.4G295200, Sevir.6G077200, Sevir.5G419400, Sevir.8G054800, Sevir.2G263300, Sevir.3G182100, Sevir.5G256900
